AMP biosynthesis via de novo pathway in Actinidia rufa

Class: Purine metabolism. Proteins placed by automatic annotation (unreviewed entries).

Sub-pathway: AMP from IMP
Step 1 of 2: adenylosuccinate synthase (EC 6.3.4.4). Genes: Acr_22g0007610 (A0A7J0GKP0), PURA (Acr_22g0007620, A0A7J0GKX0), PURA (Acr_24g0005300, A0A7J0GU30)
  IMP + L-aspartate + GTP = N(6)-(1,2-dicarboxyethyl)-AMP + GDP + phosphate + 2 H(+) [RHEA:15753]
Step 2 of 2: adenylosuccinate lyase (EC 4.3.2.2). Genes: Acr_02g0003770 (A0A7J0E8Y8)
  N(6)-(1,2-dicarboxyethyl)-AMP = fumarate + AMP [RHEA:16853]
  (2S)-2-[5-amino-1-(5-phospho-beta-D-ribosyl)imidazole-4-carboxamido]succinate = 5-amino-1-(5-phospho-beta-D-ribosyl)imidazole-4-carboxamide + fumarate [RHEA:23920]
